Organism: Candidatus Viridilinea mediisalina. Proteins placed by automatic annotation (unreviewed entries).

Sub-pathway: L-homocysteine from S-adenosyl-L-homocysteine
Step 1 of 1: adenosylhomocysteinase (EC 3.13.2.1). Genes: ahcY (CJ255_08245, A0A2A6RKX6)
  S-adenosyl-L-homocysteine + H2O = L-homocysteine + adenosine [RHEA:21708]

Pathway: L-homocysteine biosynthesis (amino-acid biosynthesis) in Candidatus Viridilinea mediisalina.
